Organism: Scardovia wiggsiae F0424. Proteins placed by automatic annotation (unreviewed entries).

Other members. Genes: efp (HMPREF9156_00550, J0X146)

Pathway: polypeptide chain elongation (protein biosynthesis) in Scardovia wiggsiae F0424.
